Pyruvate fermentation to lactate in Flaviflexus ciconiae

Class: Fermentation. Proteins placed by automatic annotation (unreviewed entries).

Sub-pathway: (S)-lactate from pyruvate
Step 1 of 1: L-lactate dehydrogenase (EC 1.1.1.27). Genes: ldh (EJ997_08775, A0A3S9PYI4)
  (S)-lactate + NAD(+) = pyruvate + NADH + H(+) [RHEA:23444]
